Dimethylallyl diphosphate biosynthesis in Myroides marinus

Class: Isoprenoid biosynthesis. Proteins placed by automatic annotation (unreviewed entries).

Other members. Genes: AV926_11540 (A0A165R926)
